Cell wall organisation > cell wall proteins > expansin activities > alpha-like-class expansin
Brassica napus, MapMan bin assignment (PLAZA 5.0)

Identifier: 21.4.2.2
Parent bin: Cell wall organisation > cell wall proteins > expansin activities

Genes assigned to this bin (4):
- A01p00020
- BNapus_Darmor_BZH_scaffold_146p00150
- C01p00060
- C07p63770
